Arginine and proline metabolism in Acholeplasma palmae J233
Subsystem of EMBL GEMs Acholeplasma palmae J233, a genome-scale metabolic model of Acholeplasma palmae J233. It holds 6 reactions and 3 genes.
The model file names no subsystems; reactions are grouped by the subsystem or pathway that their identifiers have in BiGG, VMH, KEGG or MetaCyc, so a group may be only a fragment of its pathway.

- L-Arginine + H+ -> Agmatine + CO2 in the cytosol. Arginine decarboxylase (EC 4.1.1.19), encoded by WP_026654684.1.
- Agmatine + H2O -> Putrescine + Urea in the cytosol. Agmatinase (EC 3.5.3.11), encoded by WP_026654692.1.
- 2-Oxoglutarate + Putrescine -> 4-Aminobutanal + L-Glutamate in the cytosol. Putrescine Transaminase (EC 2.6.1.82), no gene assigned.
- 4-Aminobutanal + H2O + NAD+ -> 4-Aminobutanoate + 2 H+ + NADH in the cytosol. Aminobutyraldehyde dehydrogenase (EC 1.2.1.3), encoded by WP_026657698.1.
- Ornithine -> Ammonium + L-Proline in the cytosol. Ornithine cyclodeaminase (EC 4.3.1.12), no gene assigned.
- H+ + Ornithine -> CO2 + Putrescine in the cytosol. Ornithine Decarboxylase (EC 4.1.1.17), encoded by WP_026654684.1.